IMP biosynthesis via salvage pathway in Enterococcus columbae DSM 7374 = ATCC 51263

Class: Purine metabolism. Proteins placed by automatic annotation (unreviewed entries).

Sub-pathway: IMP from hypoxanthine
Step 1 of 1: hypoxanthine phosphoribosyltransferase (EC 2.4.2.8). Genes: I568_02166 (S1MTD6)
  GMP + diphosphate = guanine + 5-phospho-alpha-D-ribose 1-diphosphate [RHEA:25424]
  IMP + diphosphate = hypoxanthine + 5-phospho-alpha-D-ribose 1-diphosphate [RHEA:17973]
